MapMan bin: Protein homeostasis > proteolysis > cysteine-type peptidase activities > C15-class pyrrolidone-carboxylate peptidase
Species: Arabidopsis thaliana
Database: MapMan bin assignment (PLAZA 5.0)
Identifier: 19.4.1.4
Parent bin: Protein homeostasis > proteolysis > cysteine-type peptidase activities

Genes assigned to this bin (2):
- AT1G56700 (Peptidase C15, pyroglutamyl peptidase I-like protein)
- AT1G23440 (Peptidase C15, pyroglutamyl peptidase I-like protein)
